# Coenzyme metabolism > FMN/FAD biosynthesis > pyrimidine phosphatase (PyrP)

Organism: Fragaria vesca
Source: MapMan bin assignment (PLAZA 5.0)

Genes assigned to this bin (1):
- FvH4_5g02360

Identifier: 7.10.6
Parent bin: Coenzyme metabolism > FMN/FAD biosynthesis
